Organism: Mycoavidus cysteinexigens B1EB, genome GCF_003966915.1 (Betaproteobacteria); 6 of 16 orthologous groups of one pathway present.

- RpoA, DNA-directed RNA polymerase, alpha subunit/40 kD subunit (COG0202): MCB1EB_RS01350 (WP_026922046.1, 325 aa)
- RpoB, DNA-directed RNA polymerase, beta subunit/140 kD subunit (COG0085): MCB1EB_RS01180 (WP_045366007.1, 1368 aa)
- RpoC, DNA-directed RNA polymerase, beta' subunit/160 kD subunit (COG0086): MCB1EB_RS01185 (WP_045363494.1, 1404 aa)
- RpoD, DNA-directed RNA polymerase, sigma subunit (sigma70/sigma32) (COG0568): MCB1EB_RS05185 (WP_045365636.1, 669 aa), MCB1EB_RS10845 (WP_045364338.1, 304 aa)
- RpoE, DNA-directed RNA polymerase specialized sigma subunit, sigma24 family (COG1595): MCB1EB_RS03310 (WP_045362995.1, 197 aa), MCB1EB_RS05740 (WP_045362219.1, 188 aa)
- RpoZ, DNA-directed RNA polymerase, subunit K/omega (COG1758): MCB1EB_RS02555 (WP_026921076.1, 72 aa)
Not found in this genome: RpoE (COG3343), RpoEps (COG5503), RpoF (COG1460), RpoN (COG1508), FliA (COG1191), RPB5 (COG2012), RPB7 (COG1095), RPB9 (COG1594), RPB11 (COG1761), RPC10 (COG1996)

Pathway or system: RNA polymerase.
